# Chromatin organisation > post-translational histone modification > histone deacetylation > HD1 histone deacetylase family > class-I histone deacetylase activities > SNL-HDA19 histone deacetylase complex

Organism: Musa acuminata
Source: MapMan bin assignment (PLAZA 5.0)

Chromatin organisation > post-translational histone modification > histone deacetylation > HD1 histone deacetylase family > class-I histone deacetylase activities > SNL-HDA19 histone deacetylase complex > deacetylase component HDA19 (6):
Ma03_g16280, Ma02_g08420, Ma08_g04140, Ma02_g21440, Ma05_g06080, Ma01_g07960

Chromatin organisation > post-translational histone modification > histone deacetylation > HD1 histone deacetylase family > class-I histone deacetylase activities > SNL-HDA19 histone deacetylase complex > key scaffold component SNL (4):
Ma01_g14020, Ma02_g11400, Ma11_g12100, Ma09_g00770

Chromatin organisation > post-translational histone modification > histone deacetylation > HD1 histone deacetylase family > class-I histone deacetylase activities > SNL-HDA19 histone deacetylase complex > associated component SAP18 (1):
Ma03_g12300

Chromatin organisation > post-translational histone modification > histone deacetylation > HD1 histone deacetylase family > class-I histone deacetylase activities > SNL-HDA19 histone deacetylase complex > associated component SAP30 (9):
Ma01_g06200, Ma02_g08550, Ma02_g13530, Ma04_g14070, Ma05_g21930, Ma07_g27540, Ma08_g12840, Ma08_g31530, Ma11_g20330

Chromatin organisation > post-translational histone modification > histone deacetylation > HD1 histone deacetylase family > class-I histone deacetylase activities > SNL-HDA19 histone deacetylase complex > associated component HDC1/Rxt3 (1):
Ma11_g17910

Identifier: 12.3.2.1.1.2
Parent bin: Chromatin organisation > post-translational histone modification > histone deacetylation > HD1 histone deacetylase family > class-I histone deacetylase activities
Child terms with annotated genes: Chromatin organisation > post-translational histone modification > histone deacetylation > HD1 histone deacetylase family > class-I histone deacetylase activities > SNL-HDA19 histone deacetylase complex > deacetylase component HDA19 (6); Chromatin organisation > post-translational histone modification > histone deacetylation > HD1 histone deacetylase family > class-I histone deacetylase activities > SNL-HDA19 histone deacetylase complex > key scaffold component SNL (4); Chromatin organisation > post-translational histone modification > histone deacetylation > HD1 histone deacetylase family > class-I histone deacetylase activities > SNL-HDA19 histone deacetylase complex > associated component SAP18 (1); Chromatin organisation > post-translational histone modification > histone deacetylation > HD1 histone deacetylase family > class-I histone deacetylase activities > SNL-HDA19 histone deacetylase complex > associated component SAP30 (9); Chromatin organisation > post-translational histone modification > histone deacetylation > HD1 histone deacetylase family > class-I histone deacetylase activities > SNL-HDA19 histone deacetylase complex > associated component HDC1/Rxt3 (1)
